# Multi-process regulation > SnRK1-kinase regulatory system

Organism: Malus domestica
Source: MapMan bin assignment (PLAZA 5.0)

Multi-process regulation > SnRK1-kinase regulatory system > SnRK1 protein kinase complex (17):
MD17G1117000, MD11G1141500, MD09G1056200, MD13G1077700, MD17G1053700, MD04G1203600, MD06G1142700, MD13G1077800, MD10G1338400, MD09G1126700, MD16G1077600, MD12G1217400, MD05G1360800, MD03G1124800, MD13G1170700, MD14G1157900, MD16G1172400

Multi-process regulation > SnRK1-kinase regulatory system > SnRK1-activating protein kinase (GRIK) (2):
- MD03G1116200
- MD11G1134400

Multi-process regulation > SnRK1-kinase regulatory system > SnRK1-interacting factor (FLZ) (21):
MD00G1073400, MD01G1025300, MD02G1096300, MD02G1222600, MD03G1262000, MD06G1043700, MD07G1092800, MD08G1134900, MD08G1178500, MD09G1173600, MD11G1282700, MD13G1166200, MD13G1195400, MD13G1233400, MD15G1113700, MD15G1220800, MD15G1363900, MD16G1166000, MD16G1196000, MD16G1238400, MD17G1153400

Identifier: 27.3
Parent bin: Multi-process regulation
Child terms with annotated genes: Multi-process regulation > SnRK1-kinase regulatory system > SnRK1 protein kinase complex (17); Multi-process regulation > SnRK1-kinase regulatory system > SnRK1-activating protein kinase (GRIK) (2); Multi-process regulation > SnRK1-kinase regulatory system > SnRK1-interacting factor (FLZ) (21)
